Clusters of the STRING functional association network
Organism: Gossypium raimondii

Protein of unknown function DUF789, and PDDEXK-like family of unknown function: A0A0D2NG02, A0A0D2NGV3, A0A0D2NND9, A0A0D2NNY0, A0A0D2P7U1, A0A0D2PVJ0, A0A0D2Q5Z2, A0A0D2QW20, A0A0D2S2B6, A0A0D2SGX2, B456_N005400
Mixed, incl. Phospholipase A1 PLIP1/2/3, chloroplastic, and Regulation of cytokinetic process: A0A0D2NGV3, A0A0D2P7U1, A0A0D2S2B6, A0A0D2SGX2, B456_N005400
Mixed, incl. Phospholipase A1 PLIP1/2/3, chloroplastic, and Protein of unknown function (DUF3675): A0A0D2QPL4, A0A0D2R4Q0, A0A0D2RL59, A0A0D2T8E3, A0A0D2UTM3
Mixed, incl. Coenzyme Q-binding protein COQ10, START domain, and AKT phosphorylates targets in the cytosol: A0A0D2PRT7, A0A0D2QC76, A0A0D2QFP7, A0A0D2R3G4, A0A0D2RSG4, A0A0D2RXZ7, A0A0D2RZS7, A0A0D2S0C1, A0A0D2S8X4, A0A0D2TVD0, A0A0D2UTD4, A0A0D2VIR6, A0A0D2W6B5
Mixed, incl. AKT phosphorylates targets in the cytosol, and Coenzyme Q-binding protein COQ10, START domain: A0A0D2PRT7, A0A0D2QC76, A0A0D2R3G4, A0A0D2RSG4, A0A0D2TVD0, A0A0D2VIR6, A0A0D2W6B5
Mixed, incl. NUCL, RNA recognition motif 2, and Chloroplast rRNA processing: A0A0D2MFY7, A0A0D2PV80, A0A0D2QKP0, A0A0D2RG22, A0A0D2S9S2, A0A0D2THT7, A0A0D2VCA0
Regulation of pyruvate dehydrogenase (PDH) complex, and Protein kinase domain: A0A0D2QFP7, A0A0D2RXZ7, A0A0D2S0C1, A0A0D2S8X4, A0A0D2UTD4
Mostly uncharacterized, incl. LOG2-like, modified RING finger, C3HC5-type, and Transglycosylase SLT domain: A0A0D2MVK9, A0A0D2MWF1, A0A0D2N9E3, A0A0D2PFV4, A0A0D2PHR1, A0A0D2Q400, A0A0D2Q7Q4, A0A0D2QRW4, A0A0D2RAM5, A0A0D2RLY5, A0A0D2RMP5, A0A0D2RTX5, A0A0D2RXF4, A0A0D2SSP5, A0A0D2U947, A0A0D2V8F5, A0A0D2VES7
Mixed, incl. LOG2-like, modified RING finger, C3HC5-type, and AT-hook motif nuclear-localized protein: A0A0D2MVK9, A0A0D2MWF1, A0A0D2PFV4, A0A0D2PHR1, A0A0D2QRW4, A0A0D2RAM5, A0A0D2RTX5, A0A0D2RXF4, A0A0D2SSP5, A0A0D2U947, A0A0D2VES7
Mixed, incl. AT-hook motif nuclear-localized protein, and Protein CHUP1-like: A0A0D2PFV4, A0A0D2QRW4, A0A0D2RAM5, A0A0D2SSP5, A0A0D2U947, A0A0D2VES7
Mixed, incl. Transglycosylase SLT domain, and Auxin efflux carrier, plant type: A0A0D2N9E3, A0A0D2Q400, A0A0D2Q7Q4, A0A0D2RLY5, A0A0D2RMP5, A0A0D2V8F5
Mixed, incl. Morc, S5 domain 2-like, and Transmembrane protein 214: A0A0D2NPE3, A0A0D2PSK3, A0A0D2PYQ1, A0A0D2Q490, A0A0D2Q5A1, A0A0D2QJM4, A0A0D2QL44, A0A0D2RG17, A0A0D2RUX9, A0A0D2SBL2, A0A0D2SE68, A0A0D2TEZ9, A0A0D2TRI9, A0A0D2V9A5
Transmembrane protein 214, and Positive regulation of hormone metabolic process: A0A0D2NPE3, A0A0D2PSK3, A0A0D2RUX9, A0A0D2SBL2, A0A0D2TRI9
Morc, S5 domain 2-like, and Poly(ADP-ribose) polymerase catalytic domain: A0A0D2PYQ1, A0A0D2Q490, A0A0D2QJM4, A0A0D2QL44, A0A0D2RG17, A0A0D2V9A5
Exostosin-like, and Glucuronoxylan metabolic process: A0A0D2MVD3, A0A0D2N7B9, A0A0D2NE69, A0A0D2NSJ1, A0A0D2NYZ3, A0A0D2P9V6, A0A0D2PQ79, A0A0D2PSN0, A0A0D2PU48, A0A0D2PXB0, A0A0D2Q072, A0A0D2Q3F1, A0A0D2Q716, A0A0D2Q9L0, A0A0D2QA23, A0A0D2QCM3, A0A0D2QEF7, A0A0D2QF65, A0A0D2QJB8, A0A0D2QKA2, A0A0D2QR23, A0A0D2QS94, A0A0D2R2W1, A0A0D2R6X2, A0A0D2S0T9, A0A0D2SDU2, A0A0D2SF80, A0A0D2SIZ3, A0A0D2SJP6, A0A0D2SJX9, A0A0D2SKE1, A0A0D2SNE1, A0A0D2T3A8, A0A0D2TEF1, A0A0D2TEI5, A0A0D2THS0, A0A0D2TIS5, A0A0D2TKG9, A0A0D2TMG1, A0A0D2U1C1, A0A0D2U3U6, A0A0D2U456, A0A0D2U843, A0A0D2UCE4, A0A0D2V2W7, A0A0D2V6G5, A0A0D2VKQ1, A0A0D2VMN8, A0A0D2VXA5
Exostosin-like, and Blue (type 1) copper protein, binding site: A0A0D2MVD3, A0A0D2NE69, A0A0D2NSJ1, A0A0D2NYZ3, A0A0D2P9V6, A0A0D2PSN0, A0A0D2PU48, A0A0D2PXB0, A0A0D2Q072, A0A0D2Q3F1, A0A0D2Q716, A0A0D2QA23, A0A0D2QF65, A0A0D2QJB8, A0A0D2QR23, A0A0D2R2W1, A0A0D2S0T9, A0A0D2SIZ3, A0A0D2SJP6, A0A0D2SJX9, A0A0D2SKE1, A0A0D2SNE1, A0A0D2T3A8, A0A0D2TEF1, A0A0D2TEI5, A0A0D2TKG9, A0A0D2TMG1, A0A0D2U1C1, A0A0D2U456, A0A0D2UCE4, A0A0D2V2W7, A0A0D2V6G5, A0A0D2VMN8, A0A0D2VXA5
Exostosin-like, and Blue (type 1) copper protein, binding site: A0A0D2MVD3, A0A0D2NE69, A0A0D2NSJ1, A0A0D2NYZ3, A0A0D2PXB0, A0A0D2Q072, A0A0D2Q3F1, A0A0D2Q716, A0A0D2QF65, A0A0D2QJB8, A0A0D2QR23, A0A0D2S0T9, A0A0D2SJP6, A0A0D2SJX9, A0A0D2SKE1, A0A0D2SNE1, A0A0D2T3A8, A0A0D2TEF1, A0A0D2TEI5, A0A0D2TMG1, A0A0D2U1C1, A0A0D2U456, A0A0D2UCE4, A0A0D2V2W7, A0A0D2V6G5, A0A0D2VMN8, A0A0D2VXA5
Mixed, incl. Blue (type 1) copper protein, binding site, and Glycosyltransferase 34: A0A0D2MVD3, A0A0D2NYZ3, A0A0D2PXB0, A0A0D2S0T9, A0A0D2SJX9, A0A0D2SNE1, A0A0D2T3A8, A0A0D2TEI5, A0A0D2TMG1, A0A0D2V6G5, A0A0D2VMN8
Mixed, incl. Allinase, and Glycosyltransferase 34: A0A0D2T3A8, A0A0D2TEI5, A0A0D2TMG1, A0A0D2V6G5, A0A0D2VMN8
Exostosin-like: A0A0D2NE69, A0A0D2Q072, A0A0D2Q3F1, A0A0D2QF65, A0A0D2QJB8, A0A0D2QR23, A0A0D2SJP6, A0A0D2SKE1, A0A0D2TEF1, A0A0D2U1C1, A0A0D2U456, A0A0D2UCE4, A0A0D2V2W7
Mixed, incl. Glycosyl transferase 64 domain, and Xyloglucan biosynthetic process: A0A0D2Q072, A0A0D2Q3F1, A0A0D2QJB8, A0A0D2QR23, A0A0D2SKE1, A0A0D2UCE4, A0A0D2V2W7
Mixed, incl. Negative regulation of response to water deprivation, and mRNA 3-UTR binding: A0A0D2LUT3, A0A0D2M9J3, A0A0D2MM97, A0A0D2PS60, A0A0D2PVI0, A0A0D2Q7H0, A0A0D2RWF7, A0A0D2S722, A0A0D2SKD9, A0A0D2TZL3, A0A0D2UUD8, A0A0D2V7T4, A0A0D2VQN2
Glucuronoxylan metabolic process: A0A0D2PQ79, A0A0D2Q9L0, A0A0D2QCM3, A0A0D2QEF7, A0A0D2QKA2, A0A0D2QS94, A0A0D2SDU2, A0A0D2SF80, A0A0D2TIS5, A0A0D2U3U6, A0A0D2U843
Glucuronoxylan metabolic process: A0A0D2PQ79, A0A0D2QCM3, A0A0D2QEF7, A0A0D2QKA2, A0A0D2U3U6, A0A0D2U843
Mixed, incl. Positive regulation of mRNA processing, and RNA recognition motif domain, eukaryote: A0A0D2M9J3, A0A0D2PS60, A0A0D2Q7H0, A0A0D2RWF7, A0A0D2SKD9, A0A0D2TZL3
Exostosin family, and PMR5 N terminal Domain: A0A0D2M0H1, A0A0D2M6U6, A0A0D2MFG4, A0A0D2MT08, A0A0D2MXX6, A0A0D2NJL2, A0A0D2PID5, A0A0D2PRQ4, A0A0D2PTE3, A0A0D2QTY0, A0A0D2R3C9, A0A0D2R5R8, A0A0D2R7S6, A0A0D2RPD2, A0A0D2RSU0, A0A0D2SI54, A0A0D2SYT6, A0A0D2T6Z7, A0A0D2VHM4, A0A0D2VJA4
Exostosin family, and Plant-type cell wall modification: A0A0D2M0H1, A0A0D2M6U6, A0A0D2MFG4, A0A0D2MXX6, A0A0D2NJL2, A0A0D2PTE3, A0A0D2QTY0, A0A0D2R5R8, A0A0D2R7S6, A0A0D2RPD2, A0A0D2SI54, A0A0D2SYT6, A0A0D2T6Z7, A0A0D2VHM4
Exostosin family, and Plant-type cell wall modification: A0A0D2MFG4, A0A0D2NJL2, A0A0D2SI54, A0A0D2SYT6, A0A0D2VHM4
Exostosin family, and Plant-type cell wall modification: A0A0D2M6U6, A0A0D2MXX6, A0A0D2PTE3, A0A0D2QTY0, A0A0D2R7S6
Mixed, incl. Pyruvate transport, and Mitochondrial L-ornithine transmembrane transport: A0A0D2M2J5, A0A0D2P268, A0A0D2P4N3, A0A0D2PMF2, A0A0D2QHQ2, A0A0D2QID8, A0A0D2QRS0, A0A0D2QU29, A0A0D2QVA6, A0A0D2QW41, A0A0D2QXG2, A0A0D2R905, A0A0D2RCQ7, A0A0D2RF63, A0A0D2RFW5, A0A0D2RUY8, A0A0D2S5M6, A0A0D2SRG5, A0A0D2STJ5, A0A0D2SU17, A0A0D2SV86, A0A0D2TAX1, A0A0D2TH35, X34.1, A0A0D2VVN6
Pyruvate transport, and Mitochondrial L-ornithine transmembrane transport: A0A0D2M2J5, A0A0D2P268, A0A0D2P4N3, A0A0D2PMF2, A0A0D2QHQ2, A0A0D2QRS0, A0A0D2QVA6, A0A0D2QW41, A0A0D2RF63, A0A0D2RFW5, A0A0D2S5M6, A0A0D2SRG5, A0A0D2STJ5, A0A0D2SU17, A0A0D2SV86, A0A0D2TAX1, X34.1
Mitochondrial L-ornithine transmembrane transport, and Glycosyltransferase 34: A0A0D2P268, A0A0D2QRS0, A0A0D2QVA6, A0A0D2RFW5, A0A0D2TAX1, X34.1
Pyruvate transport: A0A0D2P4N3, A0A0D2PMF2, A0A0D2QW41, A0A0D2RF63, A0A0D2S5M6, A0A0D2SV86
Mixed, incl. Tricarboxylic acid transmembrane transport, and ADP/ATP carrier protein, eukaryotic type: A0A0D2QID8, A0A0D2QU29, A0A0D2QXG2, A0A0D2RUY8, A0A0D2TH35, A0A0D2VVN6
Mixed, incl. Protein egg apparatus-1, and Plant organelle RNA recognition domain: A0A0D2M3U4, A0A0D2NUN4, A0A0D2QR33, A0A0D2QTM2, A0A0D2RB63, A0A0D2S5I3, A0A0D2SBW6, A0A0D2SDQ3, A0A0D2TR02, A0A0D2TVV5, A0A0D2U102, A0A0D2V777, A0A0D2VDF1, A0A0D2VDF5, A0A0D2VJB7, A0A0D2W5V6
Mixed, incl. Protein egg apparatus-1, and Plant organelle RNA recognition domain: A0A0D2M3U4, A0A0D2NUN4, A0A0D2QR33, A0A0D2QTM2, A0A0D2RB63, A0A0D2SBW6, A0A0D2TR02, A0A0D2TVV5, A0A0D2V777, A0A0D2VDF5, A0A0D2VJB7
Mixed, incl. Negative regulation of response to water deprivation, and mRNA 3-UTR binding: A0A0D2LUT3, A0A0D2MM97, A0A0D2PVI0, A0A0D2S722, A0A0D2UUD8, A0A0D2VQN2
Mixed, incl. Plant organelle RNA recognition domain, and Pentatricopeptide repeat-containing protein EMB1417-like: A0A0D2M3U4, A0A0D2QR33, A0A0D2QTM2, A0A0D2RB63, A0A0D2TR02, A0A0D2TVV5
Mixed, incl. Plant mutator transposase zinc finger, and Domain of unknown function DUF659: A0A0D2LWP4, A0A0D2M9J5, A0A0D2MKE6, A0A0D2N8U7, A0A0D2NBC0, A0A0D2NC65, A0A0D2NMB6, A0A0D2NQT8, A0A0D2NY67, A0A0D2NYZ4, A0A0D2P0V7, A0A0D2PF66, A0A0D2PRM1, A0A0D2PYK5, A0A0D2QDS3, A0A0D2QKE7, A0A0D2QPN9, A0A0D2R2E6, A0A0D2R4E0, A0A0D2R5F0, A0A0D2RAY4, A0A0D2RD50, A0A0D2RDZ8, A0A0D2RE38, A0A0D2RER0, A0A0D2RXV2, A0A0D2S5A2, A0A0D2S6Y7, A0A0D2SG73, A0A0D2SHU3, A0A0D2SI58, A0A0D2SLS3, A0A0D2SMW7, A0A0D2SQM1, A0A0D2T6L6, A0A0D2T8E0, A0A0D2TK08, A0A0D2TTD7, A0A0D2TZY0, A0A0D2U001, A0A0D2U3A4, A0A0D2U9V3, A0A0D2UC67, A0A0D2UH57, A0A0D2UYN4, A0A0D2UZ31, A0A0D2V441, A0A0D2V6D0, A0A0D2V8F6, A0A0D2VA26, A0A0D2VCH2, A0A0D2VN11, A0A0D2VVB4, A0A0D2VWH5, A0A0D2W211, A0A0D2W4S0
Zinc finger, PMZ-type, and Zinc finger, BED-type: A0A0D2LWP4, A0A0D2M9J5, A0A0D2MKE6, A0A0D2N8U7, A0A0D2NBC0, A0A0D2NC65, A0A0D2NMB6, A0A0D2NQT8, A0A0D2NY67, A0A0D2NYZ4, A0A0D2P0V7, A0A0D2PYK5, A0A0D2QDS3, A0A0D2R2E6, A0A0D2R5F0, A0A0D2RAY4, A0A0D2RD50, A0A0D2RDZ8, A0A0D2RE38, A0A0D2RER0, A0A0D2S5A2, A0A0D2S6Y7, A0A0D2SG73, A0A0D2SHU3, A0A0D2SI58, A0A0D2SLS3, A0A0D2SMW7, A0A0D2T8E0, A0A0D2TK08, A0A0D2TTD7, A0A0D2TZY0, A0A0D2U001, A0A0D2U3A4, A0A0D2U9V3, A0A0D2UC67, A0A0D2UH57, A0A0D2UZ31, A0A0D2V441, A0A0D2V6D0, A0A0D2V8F6, A0A0D2VA26, A0A0D2VCH2, A0A0D2VN11, A0A0D2VVB4, A0A0D2VWH5, A0A0D2W211, A0A0D2W4S0
